Organism: Saprospira grandis Lewin, genome GCF_000250635.1 (Bacteroidota); 8 of 12 orthologous groups of one pathway present.

- AtpA, FoF1-type ATP synthase, alpha subunit (COG0056; EC 7.1.2.2): SGRA_RS10635 (WP_015692683.1, 534 aa)
  ATP + H2O + 4 H(+)(in) = ADP + phosphate + 5 H(+)(out)
- AtpD, FoF1-type ATP synthase, beta subunit (COG0055; EC 7.1.2.2): SGRA_RS08995 (WP_015692342.1, 502 aa)
  ATP + H2O + 4 H(+)(in) = ADP + phosphate + 5 H(+)(out)
- AtpG, FoF1-type ATP synthase, gamma subunit (COG0224; EC 7.1.2.2): SGRA_RS10640 (WP_015692684.1, 301 aa)
  ATP + H2O + 4 H(+)(in) = ADP + phosphate + 5 H(+)(out)
- AtpH, FoF1-type ATP synthase, delta subunit (COG0712; EC 7.1.2.2): SGRA_RS10630 (WP_015692682.1, 186 aa)
  ATP + H2O + 4 H(+)(in) = ADP + phosphate + 5 H(+)(out)
- AtpC, FoF1-type ATP synthase, epsilon subunit (COG0355; EC 7.1.2.2): SGRA_RS08990 (WP_002658810.1, 79 aa)
  ATP + H2O + 4 H(+)(in) = ADP + phosphate + 5 H(+)(out)
- AtpB, FoF1-type ATP synthase, membrane subunit a (COG0356; EC 7.1.2.2): SGRA_RS10615 (WP_015692679.1, 421 aa)
  ATP + H2O + 4 H(+)(in) = ADP + phosphate + 5 H(+)(out)
- AtpF, FoF1-type ATP synthase, membrane subunit b or b' (COG0711; EC 7.1.2.2): SGRA_RS10625 (WP_015692681.1, 173 aa)
  ATP + H2O + 4 H(+)(in) = ADP + phosphate + 5 H(+)(out)
- AtpE, FoF1-type ATP synthase, membrane subunit c/Archaeal/vacuolar-type H+-ATPase, subunit K (COG0636; EC 7.1.2.2): SGRA_RS10620 (WP_015692680.1, 64 aa)
  ATP + H2O + 4 H(+)(in) = ADP + phosphate + 5 H(+)(out)
Not found in this genome: AtpI (COG3312), AtpZ (COG5336), Atp1 (COG5756), AtpR (COG5757)

Pathway or system: FoF1-type ATP synthase.
